Nitrotoluene degradation - Phaeobacter gallaeciensis DSM 26640
KEGG pathway pgd00633
Organism: Phaeobacter gallaeciensis DSM 26640 (Prokaryotes > Bacteria > Alphaproteobacteria > Phaeobacter)
Derived from the reference map by orthology, which does not show that the pathway is active here.
Class: Metabolism > Xenobiotics biodegradation and metabolism

[Reactions]
  Trinitrotoluene => 4-Hydroxylamino-2,6-dinitrotoluene. Trinitrotoluene + 2 NADPH + 2 H+ <=> 4-Hydroxylamino-2,6-dinitrotoluene + 2 NADP+ + H2O (R08014, EC 1.-.-.-). Catalysed by N-ethylmaleimide reductase: Gal_04212.
  Trinitrotoluene => 4-Hydroxylamino-2,6-dinitrotoluene. Trinitrotoluene + 2 NADH + 2 H+ <=> 4-Hydroxylamino-2,6-dinitrotoluene + 2 NAD+ + H2O (R08017, EC 1.-.-.-). Catalysed by N-ethylmaleimide reductase: Gal_04212.
  Trinitrotoluene => 2-Hydroxylamino-4,6-dinitrotoluene. Trinitrotoluene + 2 NADH + 2 H+ <=> 2-Hydroxylamino-4,6-dinitrotoluene + 2 NAD+ + H2O (R08042, EC 1.-.-.-). Catalysed by N-ethylmaleimide reductase: Gal_04212.
